Pathway: Nicotinate and nicotinamide metabolism - Aristaeella hokkaidonensis
KEGG pathway ahc00760
Organism: Aristaeella hokkaidonensis (Prokaryotes > Bacteria > Clostridia > Aristaeella)
Derived from the reference map by orthology, which does not show that the pathway is active here.
Only part of this genome's gene assignments is listed here.
Class: Metabolism > Metabolism of cofactors and vitamins

[Reactions]
Nicotinate D-ribonucleotide <=> Deamino-NAD+. ATP + Nicotinate D-ribonucleotide <=> Diphosphate + Deamino-NAD+ (R03005, EC 2.7.7.18). Catalysed by nicotinate-nucleotide adenylyltransferase: yqeK (JYE49_05320).
Deamino-NAD+ => NAD+. ATP + Deamino-NAD+ + Ammonia <=> AMP + Diphosphate + NAD+ (R00189, EC 6.3.1.5). Catalysed by NAD+ synthase: nadE (JYE49_02125).
Deamino-NAD+ => NAD+. ATP + Deamino-NAD+ + L-Glutamine + H2O <=> AMP + Diphosphate + NAD+ + L-Glutamate (R00257, EC 6.3.5.1). Catalysed by NAD+ synthase (glutamine-hydrolysing): JYE49_00770.
Nicotinate D-ribonucleotide <=> Nicotinate. Nicotinate D-ribonucleotide + Diphosphate + ADP + Orthophosphate <=> Nicotinate + 5-Phospho-alpha-D-ribose 1-diphosphate + ATP + H2O + H+ (R01724, EC 6.3.4.21). Catalysed by nicotinate phosphoribosyltransferase: pncB (JYE49_02130).
Nicotinate D-ribonucleotide => Nicotinate D-ribonucleoside. Nicotinate D-ribonucleotide + H2O <=> Nicotinate D-ribonucleoside + Orthophosphate (R03346, EC 3.1.3.5). Catalysed by 5'/3'-nucleotidase: surE (JYE49_03610); 5'-nucleotidase / UDP-sugar diphosphatase: JYE49_14385.
Nicotinate D-ribonucleoside <=> Nicotinate. Nicotinate D-ribonucleoside + Orthophosphate <=> Nicotinate + alpha-D-Ribose 1-phosphate + H+ (R02295, EC 2.4.2.1). Catalysed by purine-nucleoside phosphorylase: deoD (JYE49_04575).
Deamino-NAD+ => Nicotinate D-ribonucleotide. Deamino-NAD+ + H2O <=> AMP + Nicotinate D-ribonucleotide (R03004, EC 3.6.1.22). Catalysed by NAD+ diphosphatase: nudC (JYE49_08070).
NAD+ => Nicotinamide D-ribonucleotide. NAD+ + H2O <=> AMP + Nicotinamide D-ribonucleotide (R00103, EC 3.6.1.22). Catalysed by NAD+ diphosphatase: nudC.
Nicotinamide D-ribonucleotide <=> NAD+. ATP + Nicotinamide D-ribonucleotide <=> Diphosphate + NAD+ (R00137, EC 2.7.7.18). Catalysed by nicotinate-nucleotide adenylyltransferase: yqeK.
NAD+ => NADP+. ATP + NAD+ <=> ADP + NADP+ (R00104, EC 2.7.1.23). Catalysed by NAD+ kinase: JYE49_04355.
NAD+ => Nicotinamide. NAD+ + Histone N6-acetyl-L-lysine + H2O <=> Nicotinamide + Histone-L-lysine + O-Acetyl-ADP-ribose + H+ (R10633, EC 2.3.1.286). Catalysed by NAD-dependent protein deacetylase/lipoamidase: JYE49_03235, JYE49_14945.
NAD+ => Nicotinamide. NAD+ + Protein N6-acetyl-L-lysine + H2O <=> Nicotinamide + Protein lysine + O-Acetyl-ADP-ribose + H+ (R10634, EC 2.3.1.286). Catalysed by NAD-dependent protein deacetylase/lipoamidase: JYE49_03235, JYE49_14945.
Nicotinamide D-ribonucleotide => Nicotinamide-beta-riboside. Nicotinamide D-ribonucleotide + H2O <=> Nicotinamide-beta-riboside + Orthophosphate (R02323, EC 3.1.3.5). Catalysed by 5'/3'-nucleotidase: surE; 5'-nucleotidase / UDP-sugar diphosphatase: JYE49_14385.
Nicotinamide-beta-riboside <=> Nicotinamide. Nicotinamide-beta-riboside + Orthophosphate <=> Nicotinamide + alpha-D-Ribose 1-phosphate (R02294, EC 2.4.2.1). Catalysed by purine-nucleoside phosphorylase: deoD.
